Polypeptide chain elongation in Acidipropionibacterium virtanenii

Class: Protein biosynthesis. Proteins placed by automatic annotation (unreviewed entries).

Other members. Genes: efp (JS278_01638, A0A344UU54)
